Organism: Sagittarius serpentarius. Proteins placed by automatic annotation (unreviewed entries).

Sub-pathway: L-homocysteine from S-adenosyl-L-homocysteine
Step 1 of 1: adenosylhomocysteinase (EC 3.13.2.1). Genes: Ahcya (SAGSER_R07507, A0A7L2H376), Ahcyl1 (SAGSER_R04617, A0A7L2H6L2), Ahcyl2 (SAGSER_R03207, A0A7L2HZK7)
  S-adenosyl-L-homocysteine + H2O = L-homocysteine + adenosine [RHEA:21708]

Pathway: L-homocysteine biosynthesis (amino-acid biosynthesis) in Sagittarius serpentarius.
